One subsystem of AGORA2 Vibrio furnissii CIP 102972, a genome-scale metabolic model of Vibrio furnissii CIP 102972, version 2.01: 9 reactions and 8 genes.

1. 1-Phosphatidyl-1D-Myo-Inositol-3, 4-Bisphosphate 4-Phosphohydrolase, EC 3.1.3.66
   Water + 1-phosphatidyl-1D-myo-inositol 3,4-bisphosphate(5-) -> 1-phosphatidyl-1D-myo-inositol 3-phosphate(3-) + hydrogenphosphate  (cytosol)
   Genes: VFA_RS18955

2. Inositol-1, 4, 5-Trisphosphate 3-Kinase
   ATP + 1D-myo-inositol 1,4,5-trisphosphate(6-) -> ADP + proton + 1D-myo-inositol 1,3,4,5-tetrakisphosphate(8-)  (cytosol)
   Genes: VFA_RS09305 or lpxK [WP_004726450.1]

3. Inositol-1, 3, 4, 5-Trisphosphate 5-Phosphatase
   Water + 1D-myo-inositol 1,3,4,5-tetrakisphosphate(8-) -> 1D-myo-inositol 1,3,4-trisphosphate(6-) + hydrogenphosphate  (cytosol)
   Genes: cpdB [WP_004728626.1]

4. Inositol-1, 4, 5-Trisphosphate 5-Phosphatase
   Water + 1D-myo-inositol 1,4,5-trisphosphate(6-) -> (1R,2R,3R,4R,5R,6S)-2,3,5,6-tetrahydroxy-4-(phosphonatooxy)cyclohexyl phosphate + hydrogenphosphate  (cytosol)
   Genes: cpdB [WP_004728626.1]

5. Myo-Inositol 1-Phosphatase, EC 3.1.3.25
   Water + 1D-myo-inositol 1-phosphate(2-) -> myo-inositol + hydrogenphosphate  (cytosol)
   Genes: VFA_RS22150

6. Inositol-3, 4-Bisphosphate 4-Phosphatase, EC 3.1.3.66
   Water + 1D-myo-Inositol 3,4-bisphosphate -> 1D-myo-inositol 3-phosphate(2-) + hydrogenphosphate  (cytosol)
   Genes: VFA_RS18955

7. Myo-Inositol 3-Phosphatase, EC 3.1.3.25
   Water + 1D-myo-inositol 3-phosphate(2-) -> myo-inositol + hydrogenphosphate  (cytosol)
   Genes: VFA_RS22150

8. Myo-Inositol 4-Phosphatase, EC 3.1.3.25
   Water + 1D-myo-inositol 4-phosphate(2-) -> myo-inositol + hydrogenphosphate  (cytosol)
   Genes: VFA_RS22150

9. myo-Inositol-hexakisphosphate 6-phosphohydrolase
   Water + myo-inositol hexakisphosphate(12-) <-> myo-inositol 1,3,4,5,6-pentakisphosphate(10-) + hydrogenphosphate  (cytosol)
   Genes: VFA_RS12580 or VFA_RS22545 or serB [WP_004729577.1]

Subsystem: Inositol phosphate metabolism